# Quorum sensing - Dyella telluris
KEGG pathway dtl02024
Organism: Dyella telluris (Prokaryotes > Bacteria > other Gammaproteobacteria > Dyella)
Derived from the reference map by orthology, which does not show that the pathway is active here.
Class: Cellular Processes > Cellular community - prokaryotes

Quorum sensing (QS) is a regulatory system that allows bacteria to share information about cell density and adjust gene expression accordingly. All QS bacteria produce and release chemical signal molecules called autoinducers (AIs) that increase in concentration as a function of cell density. The most commonly studied AIs belong to one of the following three categories: acylated homoserine lactones, also referred to as AI-1, used by Gram-negative bacteria; peptide signals, used by Gram-positive bacteria; and AI-2, used by both Gram-negative and Gram-positive bacteria. QS can be divided into at least 4 steps: production of AIs by the bacterial cell; release of AIs, either actively or passively, into the surrounding environment; recognition of AIs by specific receptors; and leading to changes in gene regulation once they exceed a threshold concentration. The processes controlled by QS include virulence, competence, conjugation, antibiotic production, motility, sporulation, and biofilm formation.

Interactions and regulation (reference wiring, genes placed by orthology):
  Key: -> activation, -| inhibition, => induced expression, =| repressed expression, --- binding, -+- dissociation, ..> indirect effect, -/- lost interaction, ... state change.
  H8F01_01860 [qseC]/H8F01_08285 [qseC]/H8F01_11605 [qseC] -> H8F01_01855 [qseB]/H8F01_08280 [qseB]/H8F01_11600 [qseB]; H8F01_13300 [kdpE] (phosphorylation)
  H8F01_01855 [qseB]/H8F01_08280 [qseB]/H8F01_11600 [qseB] =| H8F01_17995 [fusK]; H8F01_18000 [fusR]
  H8F01_17995 [fusK] -> H8F01_18000 [fusR] (phosphorylation)
  crp => H8F01_01610 [zur]

Genes:
  H8F01_00255: RNA chaperone Hfq [K03666]
  hfq (H8F01_02115): RNA chaperone Hfq [K03666]
  H8F01_12390: anthranilate synthase component I [K01657; EC 4.1.3.27]
  H8F01_12480: aminodeoxychorismate/anthranilate synthase component II [K01658; EC 4.1.3.27]
  H8F01_04315: 3-deoxy-7-phosphoheptulonate synthase [K01626; EC 2.5.1.54]
  H8F01_04740: 3-deoxy-7-phosphoheptulonate synthase class II [K01626; EC 2.5.1.54]
  H8F01_01860: sensor histidine kinase N-terminal domain-containing protein [K07645; EC 2.7.13.3]
  H8F01_08285: sensor histidine kinase N-terminal domain-containing protein [K07645; EC 2.7.13.3]
  H8F01_11605: sensor histidine kinase N-terminal domain-containing protein [K07645; EC 2.7.13.3]
  H8F01_01855: response regulator [K07666]
  H8F01_08280: response regulator [K07666]
  H8F01_11600: response regulator [K07666]
  H8F01_13300: response regulator transcription factor [K07667]
  H8F01_17995: MASE1 domain-containing protein [K20263; EC 2.7.13.3]
  H8F01_18000: response regulator transcription factor [K20264]
  H8F01_18470: long-chain-fatty-acid--CoA ligase [K01897; EC 6.2.1.3]
  crp (H8F01_12505): cAMP-activated global transcriptional regulator CRP [K10914]
  H8F01_01610: transcriptional repressor [K09823]
  ribD (H8F01_05815): bifunctional diaminohydroxyphosphoribosylaminopyrimidine deaminase/5-amino-6-(5-phosphoribosylamino)uracil reductase RibD [K11752; EC 3.5.4.26, 1.1.1.193]
  H8F01_01875: efflux transporter outer membrane subunit [K18139]
  H8F01_06955: efflux transporter outer membrane subunit [K18139]
  H8F01_09725: efflux transporter outer membrane subunit [K18139]
  H8F01_16905: efflux transporter outer membrane subunit [K18139]
  H8F01_17285: efflux transporter outer membrane subunit [K18139]
  H8F01_20530: efflux transporter outer membrane subunit [K18139]
  yidC (H8F01_09980): membrane protein insertase YidC [K03217]
  H8F01_08900: S8 family serine peptidase [K14645; EC 3.4.21.-]
  H8F01_11360: S8 family serine peptidase [K14645; EC 3.4.21.-]
  H8F01_19825: S8 family serine peptidase [K14645; EC 3.4.21.-]
  secE (H8F01_04940): preprotein translocase subunit SecE [K03073]
  secG (H8F01_18540): preprotein translocase subunit SecG [K03075]
  secY (H8F01_04775): preprotein translocase subunit SecY [K03076]
  yajC (H8F01_15200): preprotein translocase subunit YajC [K03210]
  secA (H8F01_13180): preprotein translocase subunit SecA [K03070; EC 7.4.2.8]
  H8F01_20045: preprotein translocase subunit SecA [K03070; EC 7.4.2.8]
  ftsY (H8F01_14420): signal recognition particle-docking protein FtsY [K03110]
  secB (H8F01_11250): protein-export chaperone SecB [K03071]
  ffh (H8F01_15900): signal recognition particle protein [K03106; EC 3.6.5.4]
  H8F01_02800: phosphoesterase [K01114; EC 3.1.4.3]
  H8F01_15520: alkaline phosphatase family protein [K01114; EC 3.1.4.3]

Compounds on the reference map, across all species:
Oxygen; Orthophosphate; Sulfate; Succinate semialdehyde; 4-Aminobutanoate; L-Noradrenaline; L-Adrenaline; L-Fucose; N-Butyryl-L-homoserine lactone; N-(3-Oxooctanoyl)homoserine lactone; N-Heptanoylhomoserine lactone; N-(3-Hydroxy-7-cis-tetradecenoyl)homoserine lactone; 2-Heptyl-3-hydroxy-quinolone; AI-2; 3',5'-Cyclic diGMP; CAI-1; N-Acyl-L-homoserine lactone; cis-11-Methyl-2-dodecenoic acid; 2-Heptyl-4(1H)-quinolone; N-(4-Coumaroyl)-L-homoserine lactone; (4S)-4-Hydroxy-5-phosphooxypentane-2,3-dione; N-(3-Hydroxybutanoyl)-L-homoserine lactone; N-Hexanoyl-L-homoserine lactone; N-(3-Oxohexanoyl)-L-homoserine lactone; N-Octanoyl-L-homoserine lactone; N-3-Hydroxyoctanoyl-L-homoserine lactone; N-3-Oxo-dodecanoyl-L-homoserine lactone; cis-2-Dodecenoic acid; AIP-1; CSP; CSP; Blp; SHP2; SHP3; cCF10; iCF10; cAD1; iAD1; ComX pheromone; PhrA pentapeptide; PhrC pentapeptide; PhrE pentapeptide; PhrF pentapeptide; PhrG pentapeptide; PhrH pentapeptide; PhrK pentapeptide; NprX peptide; PapR peptide; AIP-2; AIP-3; AIP-4; AgrD peptide; AgrD1 peptide; GBAP; R-THMF

Related pathways:
  Flagellar assembly
